Glutamate metabolism in Roseburia faecis ERR1022321
Subsystem of AGORA2 Roseburia faecis ERR1022321, a genome-scale metabolic model of Roseburia faecis ERR1022321, version 2.01. It holds 5 reactions and 8 genes.

- D-Glutamate ⇌ L-glutamate in the cytosol. glutamate racemase (EC 5.1.1.3), encoded by ERR1022321.contigs.RAST.CDS.2270.
- ATP + L-glutamate + Ammonium → ADP + L-glutamine + proton + hydrogenphosphate in the cytosol. Glutamine Synthetase (EC 6.3.1.2), encoded by ERR1022321.contigs.RAST.CDS.2253 or ERR1022321.contigs.RAST.CDS.1344.
- L-glutamine + Water → L-glutamate + Ammonium in the cytosol. glutaminase (EC 1.4.1.13, 1.4.7.1, 3.5.1.2, 3.5.1.38, 4.3.3.6, 6.3.4.2, 6.3.5.2, 6.3.5.4, 6.3.5.5), encoded by ERR1022321.contigs.RAST.CDS.1008.
- L-glutamate + Water + Nicotinamide adenine dinucleotide phosphate ⇌ 2-Oxoglutarate + proton + Nicotinamide adenine dinucleotide phosphate - reduced + Ammonium in the cytosol. glutamate dehydrogenase (NADP) (EC 1.4.1.4), encoded by ERR1022321.contigs.RAST.CDS.2366.
- 2 L-glutamate + Nicotinamide adenine dinucleotide phosphate ⇌ 2-Oxoglutarate + L-glutamine + proton + Nicotinamide adenine dinucleotide phosphate - reduced in the cytosol. L-Glutamate:NADP+ oxidoreductase (transaminating) (EC 1.4.1.13), encoded by (ERR1022321.contigs.RAST.CDS.1769 or ERR1022321.contigs.RAST.CDS.3360) and ERR1022321.contigs.RAST.CDS.3361.